FMN biosynthesis in Niallia endozanthoxylica

Class: Cofactor biosynthesis. Proteins placed by automatic annotation (unreviewed entries).

Sub-pathway: FMN from riboflavin (ATP route)
Step 1 of 1: riboflavin kinase (EC 2.7.1.26); FAD synthase (EC 2.7.7.2). Genes: ribF (F4V44_08075, A0A5J5HVX5)
  riboflavin + ATP = FMN + ADP + H(+) [RHEA:14357]
  FMN + ATP + H(+) = FAD + diphosphate [RHEA:17237]
